Phytohormone action > signalling peptides > NCRP (non-cysteine-rich-peptide) category > PIP/PIPL-peptide activity
Tripterygium wilfordii, MapMan bin assignment (PLAZA 5.0)

Identifier: 11.10.1.1
Parent bin: Phytohormone action > signalling peptides > NCRP (non-cysteine-rich-peptide) category
Child terms with annotated genes: Phytohormone action > signalling peptides > NCRP (non-cysteine-rich-peptide) category > PIP/PIPL-peptide activity > PIP/PIPL-precursor polypeptide (2); Phytohormone action > signalling peptides > NCRP (non-cysteine-rich-peptide) category > PIP/PIPL-peptide activity > PIP/PIPL peptide receptor (RLK7) (3)

Phytohormone action > signalling peptides > NCRP (non-cysteine-rich-peptide) category > PIP/PIPL-peptide activity > PIP/PIPL-precursor polypeptide (2):
- TWI53G1149
- TWI63G0935

Phytohormone action > signalling peptides > NCRP (non-cysteine-rich-peptide) category > PIP/PIPL-peptide activity > PIP/PIPL peptide receptor (RLK7) (3):
TWI12G1195, TWI56G0321, TWI59G0548
